Arginine biosynthesis - Entomoplasma freundtii
KEGG pathway efr00220
Organism: Entomoplasma freundtii (Prokaryotes > Bacteria > Mycoplasmatota > Entomoplasma)
Projected from a reference pathway through KEGG orthologs, so not all of it need apply to this organism.
Class: Metabolism > Amino acid metabolism

Reactions
- Carbamoyl phosphate => L-Citrulline. Carbamoyl phosphate + L-Ornithine <=> Orthophosphate + L-Citrulline (R01398, EC 2.1.3.3). Catalysed by ornithine carbamoyltransferase: arcB (EFREU_v1c00540).
- Ammonia <=> Carbamoyl phosphate. ATP + Ammonia + HCO3- <=> ADP + Carbamoyl phosphate + H2O (R00150, EC 2.7.2.2). Catalysed by carbamate kinase: arcC (EFREU_v1c00520).
- L-Arginine <=> L-Citrulline. L-Arginine + H2O <=> L-Citrulline + Ammonia (R00552, EC 3.5.3.6). Catalysed by arginine deiminase: arcA (EFREU_v1c00550).
